Nucleotide sugar metabolism in Lelliottia amnigena
Subsystem of Lelliottia_amnigena_S47_bc47_testmultiplegenomes (TheMEMOLab/SalmonMicrobialGenomeAtlas_SMGA), a genome-scale metabolic model of Lelliottia amnigena. It holds 3 reactions and 6 genes.

1. Glucose-1-Phosphate Thymidylyltransferase, EC 2.7.7.24
   dTTP + D-Glucose 1-phosphate + H+ → dTDP-glucose(2-) + Diphosphate  (cytosol)
   Genes: Lelliottia_amnigena_S47_bc47__testmultiplegenomes.RAST.CDS.548 or Lelliottia_amnigena_S47_bc47__testmultiplegenomes.RAST.CDS.547

2. DTDPglucose 4, 6-Dehydratase, EC 4.2.1.46
   dTDP-glucose(2-) → dTDP-4-dehydro-6-deoxy-alpha-D-glucose(2-) + H2O  (cytosol)
   Genes: Lelliottia_amnigena_S47_bc47__testmultiplegenomes.RAST.CDS.545 or Lelliottia_amnigena_S47_bc47__testmultiplegenomes.RAST.CDS.544

3. UDP-4-amino-4-deoxy-L-arabinose--oxoglutarate aminotransferase
   L-glutamate + UDP-4-ketopentose ⇌ 2-Oxoglutarate + UDP-4-amino-4-deoxy-L-arabinose  (cytosol)
   Genes: Lelliottia_amnigena_S47_bc47__testmultiplegenomes.RAST.CDS.1272 or Lelliottia_amnigena_S47_bc47__testmultiplegenomes.RAST.CDS.1271

Genes: Lelliottia_amnigena_S47_bc47__testmultiplegenomes.RAST.CDS.548, Lelliottia_amnigena_S47_bc47__testmultiplegenomes.RAST.CDS.547, Lelliottia_amnigena_S47_bc47__testmultiplegenomes.RAST.CDS.1272, Lelliottia_amnigena_S47_bc47__testmultiplegenomes.RAST.CDS.1271, Lelliottia_amnigena_S47_bc47__testmultiplegenomes.RAST.CDS.545, Lelliottia_amnigena_S47_bc47__testmultiplegenomes.RAST.CDS.544